Pathway: Carbapenem biosynthesis - Vibrio owensii
KEGG pathway vow00332
Organism: Vibrio owensii (Prokaryotes > Bacteria > other Gammaproteobacteria > Vibrio)
Derived from the reference map by orthology, which does not show that the pathway is active here.
Class: Metabolism > Biosynthesis of other secondary metabolites

Carbapenems are broad-spectrum beta-lactam antibiotics, which are often considered as the antibiotics of last resort. A naturally occurring carbapenem, thienamycin, was first discovered in Streptomyces cattleya. This diagram shows how a simple carbapenem, carbapenem-3-carboxylate, is synthesized from malonyl-CoA and pyrroline-5-carboxylate. For structurally complex carbapenems, such as thienamycin, olivanic acid, epi-thienamycin and carbapenems of the OA-6129 group, uncertainty remains about the mechanism and timing for the inversion of the C-5 carbapenam bridgehead, the desaturation of the C-2/C-3 bond and the attachment of the C-2 and C-6 side chains.

## Reactions
L-Glutamate => L-Glutamyl 5-phosphate. ATP + L-Glutamate <=> ADP + L-Glutamyl 5-phosphate (R00239, EC 2.7.2.11). Catalysed by glutamate 5-kinase: A9237_05025.
L-Glutamyl 5-phosphate => L-Glutamate 5-semialdehyde. L-Glutamate 5-semialdehyde + Orthophosphate + NADP+ <=> L-Glutamyl 5-phosphate + NADPH + H+ (R03313, EC 1.2.1.41). Catalysed by glutamate-5-semialdehyde dehydrogenase: A9237_05020.
